Organism: Shewanella hanedai. Proteins placed by automatic annotation (unreviewed entries).

Member: inosine kinase (EC 2.7.1.73). Genes: gsk (FN961_11955, A0A553JNK8)
  guanosine + ATP = GMP + ADP + H(+) [RHEA:27710]
  inosine + ATP = IMP + ADP + H(+) [RHEA:21140]

Pathway: GMP biosynthesis via salvage pathway (purine metabolism) in Shewanella hanedai.
